# DNA damage response > DNA damage sensing and signalling > ATM pathway > MRN damage sensor complex > component NBS1

Organism: Glycine max
Source: MapMan bin assignment (MapMan store resource 533)

Genes assigned to this bin (2):
- LOC100783205 (nijmegen breakage syndrome 1 protein)
- LOC100789459 (nijmegen breakage syndrome 1 protein)

Identifier: 14.1.1.1.3
Parent bin: DNA damage response > DNA damage sensing and signalling > ATM pathway > MRN damage sensor complex
